Pathway: Teichoic acid biosynthesis - Plautia stali symbiont
KEGG pathway psts00552
Organism: Plautia stali symbiont (Prokaryotes > Bacteria > Enterobacteria > unclassified Enterobacteriaceae)
Genes are placed on KEGG's reference pathway by orthology. The organism may not use every step.
Only part of this genome's gene assignments is listed here.
Class: Metabolism > Glycan biosynthesis and metabolism

Reactions
* di-trans,poly-cis-Undecaprenyl diphosphate => di-trans,poly-cis-Undecaprenyl phosphate. di-trans,poly-cis-Undecaprenyl diphosphate + H2O <=> di-trans,poly-cis-Undecaprenyl phosphate + Orthophosphate (R05627, EC 3.6.1.27). Catalysed by undecaprenyl-diphosphatase: bacA (E05_34500); undecaprenyl-diphosphatase: E05_09960.
* UDP-N-acetyl-D-glucosamine + di-trans,poly-cis-Undecaprenyl phosphate => N-Acetyl-alpha-D-glucosaminyl-diphospho-ditrans,octacis-undecaprenol. UDP-N-acetyl-D-glucosamine + di-trans,poly-cis-Undecaprenyl phosphate <=> N-Acetyl-alpha-D-glucosaminyl-diphospho-ditrans,octacis-undecaprenol + UMP (R12859, EC 2.7.8.33). Catalysed by UDP-GlcNAc:undecaprenyl-phosphate/decaprenyl-phosphate GlcNAc-1-phosphate transferase: wecA (E05_20790).
